Clusters of the STRING functional association network
Organism: Capsella rubella

Glutamate decarboxylase, and Aspartate and asparagine metabolism: R0FE81_9BRAS, R0FN01_9BRAS, R0G6K4_9BRAS, R0G9E7_9BRAS, R0GGP4_9BRAS, R0GL74_9BRAS, R0GV27_9BRAS, R0H365_9BRAS, R0HA42_9BRAS, R0HC80_9BRAS, R0HFL5_9BRAS, R0I1Y4_9BRAS
Asparagine biosynthesis, and Beta-aspartyl-peptidase activity: R0FE81_9BRAS, R0G6K4_9BRAS, R0GL74_9BRAS, R0GV27_9BRAS, R0H365_9BRAS, R0HC80_9BRAS, R0HFL5_9BRAS
Glutamate decarboxylase: R0FN01_9BRAS, R0G9E7_9BRAS, R0GGP4_9BRAS, R0HA42_9BRAS, R0I1Y4_9BRAS
Arginine biosynthetic process, and Proline metabolic process: R0EVV5_9BRAS, R0F3I3_9BRAS, R0F489_9BRAS, R0F9A3_9BRAS, R0FG96_9BRAS, R0FM63_9BRAS, R0FP54_9BRAS, R0FTQ2_9BRAS, R0FV13_9BRAS, R0G008_9BRAS, R0GE86_9BRAS, R0GJP2_9BRAS, R0GWK4_9BRAS, R0GZJ6_9BRAS, R0H315_9BRAS, R0H6H1_9BRAS, R0H8U1_9BRAS, R0HG01_9BRAS, R0HT57_9BRAS, R0HYR4_9BRAS, R0I2Y6_9BRAS, R0IAT9_9BRAS, R0IEJ1_9BRAS, R0IFV9_9BRAS, R0IIN8_9BRAS, R0ISS5_9BRAS
Arginine biosynthetic process, and Aminoacylase activity: R0F3I3_9BRAS, R0F489_9BRAS, R0F9A3_9BRAS, R0FV13_9BRAS, R0G008_9BRAS, R0GE86_9BRAS, R0GWK4_9BRAS, R0H315_9BRAS, R0H6H1_9BRAS, R0H8U1_9BRAS, R0HG01_9BRAS, R0HT57_9BRAS, R0HYR4_9BRAS, R0I2Y6_9BRAS, R0IAT9_9BRAS, R0IEJ1_9BRAS, R0ISS5_9BRAS
Arginine biosynthetic process: R0F3I3_9BRAS, R0F489_9BRAS, R0FV13_9BRAS, R0G008_9BRAS, R0GE86_9BRAS, R0H6H1_9BRAS, R0H8U1_9BRAS, R0HG01_9BRAS, R0HYR4_9BRAS, R0I2Y6_9BRAS, R0IAT9_9BRAS, R0IEJ1_9BRAS
Arginine biosynthetic process: R0F489_9BRAS, R0G008_9BRAS, R0H6H1_9BRAS, R0H8U1_9BRAS, R0I2Y6_9BRAS, R0IEJ1_9BRAS
Aminoacylase activity: R0F9A3_9BRAS, R0GWK4_9BRAS, R0H315_9BRAS, R0HT57_9BRAS, R0ISS5_9BRAS
Proline metabolic process: R0EVV5_9BRAS, R0FG96_9BRAS, R0FM63_9BRAS, R0FP54_9BRAS, R0FTQ2_9BRAS, R0GJP2_9BRAS, R0GZJ6_9BRAS, R0IIN8_9BRAS
Ammonium transmembrane transport: R0F8N4_9BRAS, R0H7F6_9BRAS, R0HVV6_9BRAS, R0HW98_9BRAS, R0IAC0_9BRAS
Mixed, incl. L-serine biosynthetic process, and Oxidative photosynthetic carbon pathway: R0F1K8_9BRAS, R0F5A4_9BRAS, R0F5R6_9BRAS, R0G5Y3_9BRAS, R0G890_9BRAS, R0G8T7_9BRAS, R0GCK5_9BRAS, R0GDH9_9BRAS, R0GFM6_9BRAS, R0GHG1_9BRAS, R0GHI3_9BRAS, R0GIA4_9BRAS, R0GIS1_9BRAS, R0GLA6_9BRAS, R0GML9_9BRAS, R0GQI5_9BRAS, R0GRN9_9BRAS, R0GWC3_9BRAS, R0GWS8_9BRAS, R0H079_9BRAS, R0H1J4_9BRAS, R0H6K8_9BRAS, R0HMH0_9BRAS, R0HQ57_9BRAS, R0HT51_9BRAS, R0HU13_9BRAS, R0HY52_9BRAS, R0HYQ2_9BRAS, R0HZ39_9BRAS, R0I0J9_9BRAS, R0I2J4_9BRAS, R0I3A9_9BRAS, R0I9L7_9BRAS, R0IEA6_9BRAS, R0IMP8_9BRAS, R0INN0_9BRAS
Mixed, incl. Oxidative photosynthetic carbon pathway, and Alanine catabolic process: R0F1K8_9BRAS, R0F5A4_9BRAS, R0F5R6_9BRAS, R0G890_9BRAS, R0G8T7_9BRAS, R0GCK5_9BRAS, R0GDH9_9BRAS, R0GIA4_9BRAS, R0GLA6_9BRAS, R0GQI5_9BRAS, R0GRN9_9BRAS, R0GWC3_9BRAS, R0H079_9BRAS, R0HMH0_9BRAS, R0HU13_9BRAS, R0HY52_9BRAS, R0HYQ2_9BRAS, R0HZ39_9BRAS, R0I3A9_9BRAS, R0I9L7_9BRAS, R0IEA6_9BRAS, R0INN0_9BRAS
Oxidative photosynthetic carbon pathway, and Phosphoglycolate phosphatase activity: R0F1K8_9BRAS, R0F5R6_9BRAS, R0G890_9BRAS, R0G8T7_9BRAS, R0GDH9_9BRAS, R0GQI5_9BRAS, R0GRN9_9BRAS, R0H079_9BRAS, R0HYQ2_9BRAS, R0HZ39_9BRAS, R0I3A9_9BRAS, R0I9L7_9BRAS, R0INN0_9BRAS
Oxidative photosynthetic carbon pathway, and Glyoxylate cycle: R0G890_9BRAS, R0GRN9_9BRAS, R0H079_9BRAS, R0HYQ2_9BRAS, R0I3A9_9BRAS, R0I9L7_9BRAS, R0INN0_9BRAS
Phosphoglycolate phosphatase activity, and IMP dehydrogenase / GMP reductase domain: R0F1K8_9BRAS, R0F5R6_9BRAS, R0G8T7_9BRAS, R0GDH9_9BRAS, R0HZ39_9BRAS
Alanine catabolic process, and 2-oxoglutarate metabolic process: R0F5A4_9BRAS, R0GCK5_9BRAS, R0GIA4_9BRAS, R0GWC3_9BRAS, R0HU13_9BRAS, R0HY52_9BRAS
L-serine biosynthetic process: R0G5Y3_9BRAS, R0GHG1_9BRAS, R0GHI3_9BRAS, R0GML9_9BRAS, R0GWS8_9BRAS, R0H6K8_9BRAS, R0HQ57_9BRAS, R0HT51_9BRAS, R0I0J9_9BRAS, R0I2J4_9BRAS, R0IMP8_9BRAS
Serine biosynthesis: R0GHI3_9BRAS, R0GML9_9BRAS, R0H6K8_9BRAS, R0HQ57_9BRAS, R0IMP8_9BRAS
Phenylalanine, tyrosine and tryptophan biosynthesis, and Aromatic-L-amino-acid decarboxylase: R0F2M3_9BRAS, R0F8D3_9BRAS, R0FPA4_9BRAS, R0FQY6_9BRAS, R0FVF7_9BRAS, R0G5X4_9BRAS, R0GA36_9BRAS, R0GM25_9BRAS, R0GPB4_9BRAS, R0GPF4_9BRAS, R0GPH1_9BRAS, R0GS61_9BRAS, R0GVU2_9BRAS, R0GX08_9BRAS, R0GYG2_9BRAS, R0GZ95_9BRAS, R0GZN1_9BRAS, R0GZP4_9BRAS, R0H1T8_9BRAS, R0HAZ2_9BRAS, R0HC55_9BRAS, R0HCI5_9BRAS, R0HK60_9BRAS, R0HN36_9BRAS, R0HQ62_9BRAS, R0HSM7_9BRAS, R0HXF5_9BRAS, R0HXY0_9BRAS, R0I3S9_9BRAS, R0I762_9BRAS, R0I842_9BRAS, R0IA67_9BRAS, R0IS21_9BRAS
Isoquinoline alkaloid biosynthesis, and Prephenate dehydratase: R0F8D3_9BRAS, R0FPA4_9BRAS, R0FQY6_9BRAS, R0G5X4_9BRAS, R0GA36_9BRAS, R0GPB4_9BRAS, R0GPF4_9BRAS, R0GPH1_9BRAS, R0GX08_9BRAS, R0GYG2_9BRAS, R0GZN1_9BRAS, R0GZP4_9BRAS, R0H1T8_9BRAS, R0HC55_9BRAS, R0HCI5_9BRAS, R0HN36_9BRAS, R0HQ62_9BRAS, R0HSM7_9BRAS, R0HXY0_9BRAS, R0I3S9_9BRAS, R0I762_9BRAS, R0I842_9BRAS, R0IA67_9BRAS
Aromatic amino acid family biosynthetic process, prephenate pathway, and Tyrosine/nicotianamine aminotransferase: R0F8D3_9BRAS, R0FPA4_9BRAS, R0FQY6_9BRAS, R0G5X4_9BRAS, R0GA36_9BRAS, R0GPB4_9BRAS, R0GPF4_9BRAS, R0GYG2_9BRAS, R0GZN1_9BRAS, R0GZP4_9BRAS, R0H1T8_9BRAS, R0HC55_9BRAS, R0HCI5_9BRAS, R0HN36_9BRAS, R0HSM7_9BRAS, R0I762_9BRAS, R0IA67_9BRAS
Prephenate dehydratase, and Chorismate mutase activity: R0FPA4_9BRAS, R0G5X4_9BRAS, R0HCI5_9BRAS, R0HSM7_9BRAS, R0I762_9BRAS, R0IA67_9BRAS
Tautomerase/MIF superfamily, and Tyrosine/nicotianamine aminotransferase: R0F8D3_9BRAS, R0FQY6_9BRAS, R0GA36_9BRAS, R0GPF4_9BRAS, R0GYG2_9BRAS, R0GZP4_9BRAS, R0H1T8_9BRAS
Pyridoxal-phosphate binding site, and Acetyltransferase NSI-like: R0GPH1_9BRAS, R0GX08_9BRAS, R0HQ62_9BRAS, R0HXY0_9BRAS, R0I3S9_9BRAS, R0I842_9BRAS
Chorismate biosynthetic process: R0F2M3_9BRAS, R0FVF7_9BRAS, R0GM25_9BRAS, R0GVU2_9BRAS, R0GZ95_9BRAS, R0HK60_9BRAS, R0HXF5_9BRAS, R0IS21_9BRAS
De novo IMP biosynthetic process, and Tetrahydrofolate interconversion: R0ESX0_9BRAS, R0ESX4_9BRAS, R0ESY2_9BRAS, R0ETN4_9BRAS, R0F2S5_9BRAS, R0F3X2_9BRAS, R0FA76_9BRAS, R0FBB5_9BRAS, R0FFA5_9BRAS, R0FG93_9BRAS, R0FGA1_9BRAS, R0FIX0_9BRAS, R0FNP9_9BRAS, R0FWY1_9BRAS, R0FYY0_9BRAS, R0G1D4_9BRAS, R0G252_9BRAS, R0G6A3_9BRAS, R0G6N2_9BRAS, R0G7R2_9BRAS, R0G9D2_9BRAS, R0G9S6_9BRAS, R0GA50_9BRAS, R0GBQ9_9BRAS, R0GC30_9BRAS, R0GD19_9BRAS, R0GFT8_9BRAS, R0GI00_9BRAS, R0GIL3_9BRAS, R0GIL7_9BRAS, R0GIN5_9BRAS, R0GLT5_9BRAS, R0GLU2_9BRAS, R0GMB9_9BRAS, R0GN16_9BRAS, R0GPT7_9BRAS, R0GRW0_9BRAS, R0GS06_9BRAS, R0GVQ0_9BRAS, R0GVQ1_9BRAS, R0GVW8_9BRAS, R0GX06_9BRAS, R0GYN7_9BRAS, R0H8Z0_9BRAS, R0HAV4_9BRAS, R0HBC1_9BRAS, R0HFY1_9BRAS, R0HNH1_9BRAS, R0HRY0_9BRAS, R0HTM8_9BRAS, R0HU68_9BRAS, R0HZN8_9BRAS, R0I084_9BRAS, R0I573_9BRAS, R0I9G5_9BRAS, R0IM11_9BRAS, R0INB0_9BRAS, R0IRP4_9BRAS, R0IT18_9BRAS
Tetrahydrofolate interconversion, and De novo IMP biosynthetic process: R0ESY2_9BRAS, R0ETN4_9BRAS, R0F2S5_9BRAS, R0F3X2_9BRAS, R0FA76_9BRAS, R0FBB5_9BRAS, R0FFA5_9BRAS, R0FG93_9BRAS, R0FGA1_9BRAS, R0FIX0_9BRAS, R0FNP9_9BRAS, R0FWY1_9BRAS, R0FYY0_9BRAS, R0G1D4_9BRAS, R0G252_9BRAS, R0G6A3_9BRAS, R0G6N2_9BRAS, R0G7R2_9BRAS, R0G9D2_9BRAS, R0G9S6_9BRAS, R0GA50_9BRAS, R0GBQ9_9BRAS, R0GC30_9BRAS, R0GD19_9BRAS, R0GFT8_9BRAS, R0GI00_9BRAS, R0GIL3_9BRAS, R0GLU2_9BRAS, R0GMB9_9BRAS, R0GN16_9BRAS, R0GPT7_9BRAS, R0GRW0_9BRAS, R0GS06_9BRAS, R0GVQ0_9BRAS, R0GVQ1_9BRAS, R0GVW8_9BRAS, R0GX06_9BRAS, R0GYN7_9BRAS, R0H8Z0_9BRAS, R0HAV4_9BRAS, R0HBC1_9BRAS, R0HFY1_9BRAS, R0HNH1_9BRAS, R0HRY0_9BRAS, R0HTM8_9BRAS, R0HU68_9BRAS, R0HZN8_9BRAS, R0I084_9BRAS, R0I573_9BRAS, R0I9G5_9BRAS, R0IM11_9BRAS, R0INB0_9BRAS, R0IRP4_9BRAS, R0IT18_9BRAS
Tetrahydrofolate interconversion, and Glycine decarboxylation via glycine cleavage system: R0F2S5_9BRAS, R0F3X2_9BRAS, R0FA76_9BRAS, R0FFA5_9BRAS, R0FG93_9BRAS, R0FGA1_9BRAS, R0FIX0_9BRAS, R0FNP9_9BRAS, R0FWY1_9BRAS, R0FYY0_9BRAS, R0G1D4_9BRAS, R0G252_9BRAS, R0G6A3_9BRAS, R0G9S6_9BRAS, R0GA50_9BRAS, R0GFT8_9BRAS, R0GMB9_9BRAS, R0GN16_9BRAS, R0GPT7_9BRAS, R0GRW0_9BRAS, R0GVQ0_9BRAS, R0GVQ1_9BRAS, R0GVW8_9BRAS, R0GX06_9BRAS, R0GYN7_9BRAS, R0HAV4_9BRAS, R0HFY1_9BRAS, R0HNH1_9BRAS, R0HRY0_9BRAS, R0HTM8_9BRAS, R0HZN8_9BRAS, R0I084_9BRAS, R0IM11_9BRAS, R0IRP4_9BRAS, R0IT18_9BRAS
One carbon pool by folate, and Tetrahydrofolate dehydrogenase/cyclohydrolase: R0F2S5_9BRAS, R0F3X2_9BRAS, R0FA76_9BRAS, R0FG93_9BRAS, R0FIX0_9BRAS, R0FNP9_9BRAS, R0FWY1_9BRAS, R0FYY0_9BRAS, R0G1D4_9BRAS, R0G252_9BRAS, R0G6A3_9BRAS, R0G9S6_9BRAS, R0GN16_9BRAS, R0GPT7_9BRAS, R0GRW0_9BRAS, R0GVQ0_9BRAS, R0GVQ1_9BRAS, R0GVW8_9BRAS, R0GX06_9BRAS, R0GYN7_9BRAS, R0HAV4_9BRAS, R0HFY1_9BRAS, R0HRY0_9BRAS, R0HTM8_9BRAS, R0HZN8_9BRAS, R0I084_9BRAS, R0IM11_9BRAS, R0IRP4_9BRAS, R0IT18_9BRAS
One carbon pool by folate, and Glycine cleavage complex: R0F2S5_9BRAS, R0F3X2_9BRAS, R0FA76_9BRAS, R0FIX0_9BRAS, R0FNP9_9BRAS, R0FWY1_9BRAS, R0FYY0_9BRAS, R0G1D4_9BRAS, R0G252_9BRAS, R0G9S6_9BRAS, R0GN16_9BRAS, R0GPT7_9BRAS, R0GVQ0_9BRAS, R0GVQ1_9BRAS, R0GVW8_9BRAS, R0GX06_9BRAS, R0GYN7_9BRAS, R0HFY1_9BRAS, R0HRY0_9BRAS, R0HTM8_9BRAS, R0I084_9BRAS, R0IM11_9BRAS, R0IRP4_9BRAS, R0IT18_9BRAS
One carbon pool by folate, and Glycine cleavage complex: R0F2S5_9BRAS, R0F3X2_9BRAS, R0FA76_9BRAS, R0FNP9_9BRAS, R0FWY1_9BRAS, R0G1D4_9BRAS, R0G252_9BRAS, R0GN16_9BRAS, R0GPT7_9BRAS, R0GVQ0_9BRAS, R0GVQ1_9BRAS, R0GVW8_9BRAS, R0GX06_9BRAS, R0GYN7_9BRAS, R0HRY0_9BRAS, R0I084_9BRAS, R0IM11_9BRAS, R0IRP4_9BRAS, R0IT18_9BRAS
One carbon pool by folate: R0FA76_9BRAS, R0FNP9_9BRAS, R0GPT7_9BRAS, R0GVQ0_9BRAS, R0GVW8_9BRAS, R0GX06_9BRAS, R0HRY0_9BRAS
Glycine decarboxylation via glycine cleavage system: R0F2S5_9BRAS, R0F3X2_9BRAS, R0G1D4_9BRAS, R0GN16_9BRAS, R0IT18_9BRAS
De novo IMP biosynthetic process: R0ESY2_9BRAS, R0FBB5_9BRAS, R0G6N2_9BRAS, R0G9D2_9BRAS, R0GBQ9_9BRAS, R0GC30_9BRAS, R0GD19_9BRAS, R0GI00_9BRAS, R0GIL3_9BRAS, R0GLU2_9BRAS, R0GS06_9BRAS, R0H8Z0_9BRAS, R0HBC1_9BRAS, R0HU68_9BRAS, R0I573_9BRAS, R0I9G5_9BRAS, R0INB0_9BRAS
De novo IMP biosynthetic process: R0FBB5_9BRAS, R0G9D2_9BRAS, R0GBQ9_9BRAS, R0GC30_9BRAS, R0GD19_9BRAS, R0GI00_9BRAS, R0GIL3_9BRAS, R0GS06_9BRAS, R0H8Z0_9BRAS, R0HBC1_9BRAS, R0HU68_9BRAS, R0INB0_9BRAS
Mixed, incl. PurM-like, C-terminal domain, and MGS-like domain: R0FBB5_9BRAS, R0GD19_9BRAS, R0GS06_9BRAS, R0H8Z0_9BRAS, R0HU68_9BRAS, R0INB0_9BRAS
Glycolytic process, and Insulin effects increased synthesis of Xylulose-5-Phosphate: R0EVQ9_9BRAS, PFK, R0EW31_9BRAS, PFK-2, PFK-4, R0FND4_9BRAS, R0FNU6_9BRAS, R0FPD8_9BRAS, R0FXU0_9BRAS, R0FZX9_9BRAS, R0G3V4_9BRAS, R0G4P3_9BRAS, R0GBV7_9BRAS, R0GEM1_9BRAS, R0GIT0_9BRAS, R0GLE6_9BRAS, R0GLN6_9BRAS, R0GQA4_9BRAS, R0GQY3_9BRAS, R0GT41_9BRAS, PFK-5, R0GXH7_9BRAS, R0H0B2_9BRAS, R0H3G0_9BRAS, R0H3T2_9BRAS, R0H412_9BRAS, R0H456_9BRAS, R0H4G4_9BRAS, R0H5X8_9BRAS, R0H6J2_9BRAS, R0H7S9_9BRAS, R0HAL2_9BRAS, PFK-6, R0HBT8_9BRAS, R0HGC8_9BRAS, R0HHG2_9BRAS, R0HM68_9BRAS, R0HMD0_9BRAS, R0HN31_9BRAS, R0HR05_9BRAS, R0HSM8_9BRAS, R0HSV5_9BRAS, R0HSY4_9BRAS, R0I1D2_9BRAS, R0IC76_9BRAS, R0IDL7_9BRAS, R0IEF7_9BRAS, R0ILH3_9BRAS, R0INB5_9BRAS, R0INR3_9BRAS, R0INY8_9BRAS
Glycolytic process, and Insulin effects increased synthesis of Xylulose-5-Phosphate: PFK, PFK-2, PFK-4, R0FND4_9BRAS, R0FNU6_9BRAS, R0FXU0_9BRAS, R0FZX9_9BRAS, R0G3V4_9BRAS, R0G4P3_9BRAS, R0GBV7_9BRAS, R0GEM1_9BRAS, R0GIT0_9BRAS, R0GLE6_9BRAS, R0GLN6_9BRAS, R0GQA4_9BRAS, R0GQY3_9BRAS, PFK-5, R0GXH7_9BRAS, R0H0B2_9BRAS, R0H3G0_9BRAS, R0H3T2_9BRAS, R0H412_9BRAS, R0H456_9BRAS, R0H4G4_9BRAS, R0H5X8_9BRAS, R0H6J2_9BRAS, R0H7S9_9BRAS, R0HAL2_9BRAS, PFK-6, R0HBT8_9BRAS, R0HGC8_9BRAS, R0HHG2_9BRAS, R0HM68_9BRAS, R0HMD0_9BRAS, R0HN31_9BRAS, R0HR05_9BRAS, R0HSM8_9BRAS, R0HSV5_9BRAS, R0HSY4_9BRAS, R0I1D2_9BRAS, R0IC76_9BRAS, R0IDL7_9BRAS, R0IEF7_9BRAS, R0ILH3_9BRAS, R0INB5_9BRAS, R0INY8_9BRAS
Glycolytic process, and Insulin effects increased synthesis of Xylulose-5-Phosphate: PFK, PFK-2, R0FND4_9BRAS, R0FNU6_9BRAS, R0FXU0_9BRAS, R0FZX9_9BRAS, R0G3V4_9BRAS, R0G4P3_9BRAS, R0GBV7_9BRAS, R0GEM1_9BRAS, R0GIT0_9BRAS, R0GLE6_9BRAS, R0GLN6_9BRAS, R0GQA4_9BRAS, R0GQY3_9BRAS, R0GXH7_9BRAS, R0H3G0_9BRAS, R0H3T2_9BRAS, R0H412_9BRAS, R0H456_9BRAS, R0H4G4_9BRAS, R0H5X8_9BRAS, R0H6J2_9BRAS, R0H7S9_9BRAS, R0HAL2_9BRAS, PFK-6, R0HGC8_9BRAS, R0HHG2_9BRAS, R0HM68_9BRAS, R0HMD0_9BRAS, R0HN31_9BRAS, R0HR05_9BRAS, R0HSM8_9BRAS, R0HSV5_9BRAS, R0HSY4_9BRAS, R0IC76_9BRAS, R0IDL7_9BRAS, R0IEF7_9BRAS, R0ILH3_9BRAS, R0INY8_9BRAS
Mixed, incl. Gluconeogenesis, and Glyceraldehyde-3-phosphate dehydrogenase, type I: R0FND4_9BRAS, R0FNU6_9BRAS, R0FXU0_9BRAS, R0FZX9_9BRAS, R0G3V4_9BRAS, R0G4P3_9BRAS, R0GBV7_9BRAS, R0GEM1_9BRAS, R0GIT0_9BRAS, R0GQA4_9BRAS, R0GQY3_9BRAS, R0GXH7_9BRAS, R0H3G0_9BRAS, R0H3T2_9BRAS, R0H412_9BRAS, R0H456_9BRAS, R0H4G4_9BRAS, R0H5X8_9BRAS, R0H6J2_9BRAS, R0H7S9_9BRAS, R0HAL2_9BRAS, R0HGC8_9BRAS, R0HHG2_9BRAS, R0HM68_9BRAS, R0HMD0_9BRAS, R0HN31_9BRAS, R0HSM8_9BRAS, R0HSV5_9BRAS, R0HSY4_9BRAS, R0IC76_9BRAS, R0IDL7_9BRAS, R0IEF7_9BRAS, R0ILH3_9BRAS, R0INY8_9BRAS
